Peptidoglycan biosynthesis in Caballeronia insecticola

Class: Cell wall biogenesis. Proteins placed by automatic annotation (unreviewed entries).

Member: D-alanine--D-alanine ligase (EC 6.3.2.4). Genes: ddl (BRPE64_ACDS24150, R4WIN1)
  2 D-alanine + ATP = D-alanyl-D-alanine + ADP + phosphate + H(+) [RHEA:11224]
Member: UDP-N-acetylmuramate dehydrogenase (EC 1.3.1.98). Genes: murB (BRPE64_ACDS22550, R4WIB2)
  UDP-N-acetyl-alpha-D-muramate + NADP(+) = UDP-N-acetyl-3-O-(1-carboxyvinyl)-alpha-D-glucosamine + NADPH + H(+) [RHEA:12248]
Member: glutamate racemase (EC 5.1.1.3). Genes: murI (BRPE64_ACDS10480, R4WXN5)
  L-glutamate = D-glutamate [RHEA:12813]
Member: UDP-N-acetylmuramoyl-L-alanine--D-glutamate ligase (EC 6.3.2.9). Genes: murD (BRPE64_ACDS24190, R4WIH9)
  UDP-N-acetyl-alpha-D-muramoyl-L-alanine + D-glutamate + ATP = UDP-N-acetyl-alpha-D-muramoyl-L-alanyl-D-glutamate + ADP + phosphate + H(+) [RHEA:16429]
Member: UDP-N-acetylglucosamine 1-carboxyvinyltransferase (EC 2.5.1.7). Genes: murA (BRPE64_ACDS25090, R4WIS1)
  phosphoenolpyruvate + UDP-N-acetyl-alpha-D-glucosamine = UDP-N-acetyl-3-O-(1-carboxyvinyl)-alpha-D-glucosamine + phosphate [RHEA:18681]
Member: UDP-N-acetylmuramate--L-alanine ligase (EC 6.3.2.8). Genes: murC (BRPE64_ACDS24160, R4WT65)
  UDP-N-acetyl-alpha-D-muramate + L-alanine + ATP = UDP-N-acetyl-alpha-D-muramoyl-L-alanine + ADP + phosphate + H(+) [RHEA:23372]
Member: UDP-N-acetylmuramoyl-L-alanyl-D-glutamate--2,6-diaminopimelate ligase (EC 6.3.2.13). Genes: murE (BRPE64_ACDS24220, R4WY84)
  UDP-N-acetyl-alpha-D-muramoyl-L-alanyl-D-glutamate + meso-2,6-diaminopimelate + ATP = UDP-N-acetyl-alpha-D-muramoyl-L-alanyl-gamma-D-glutamyl-meso-2,6-diaminopimelate + ADP + phosphate + H(+) [RHEA:23676]
Member: peptidoglycan glycosyltransferase (EC 2.4.99.28). Genes: mtgA (BRPE64_ACDS23590, R4WID5), mrdB (BRPE64_ACDS00410, R4WLV1), BRPE64_ACDS12560 (R4WQ30), pbpC (BRPE64_ACDS16160, R4WR23), BRPE64_CCDS08320 (R4WZ47), ftsW (BRPE64_ACDS24180, R4X018), BRPE64_ACDS25430 (R4X0A8)
  [GlcNAc-(1->4)-Mur2Ac(oyl-L-Ala-gamma-D-Glu-L-Lys-D-Ala-D-Ala)](n)-di-trans,octa-cis-undecaprenyl diphosphate + beta-D-GlcNAc-(1->4)-Mur2Ac(oyl-L-Ala-gamma-D-Glu-L-Lys-D-Ala-D-Ala)-di-trans,octa-cis-undecaprenyl diphosphate = [GlcNAc-(1->4)-Mur2Ac(oyl-L-Ala-gamma-D-Glu-L-Lys-D-Ala-D-Ala)](n+1)-di-trans,octa-cis-undecaprenyl diphosphate + di-trans,octa-cis-undecaprenyl diphosphate + H(+) [RHEA:23708]
Member: UDP-N-acetylmuramoyl-tripeptide--D-alanyl-D-alanine ligase (EC 6.3.2.10). Genes: murF (BRPE64_ACDS24210, R4WT72)
  D-alanyl-D-alanine + UDP-N-acetyl-alpha-D-muramoyl-L-alanyl-gamma-D-glutamyl-meso-2,6-diaminopimelate + ATP = UDP-N-acetyl-alpha-D-muramoyl-L-alanyl-gamma-D-glutamyl-meso-2,6-diaminopimeloyl-D-alanyl-D-alanine + ADP + phosphate + H(+) [RHEA:28374]
Member: phospho-N-acetylmuramoyl-pentapeptide-transferase (EC 2.7.8.13). Genes: mraY (BRPE64_ACDS24200, R4WIN6)
  UDP-N-acetyl-alpha-D-muramoyl-L-alanyl-gamma-D-glutamyl-meso-2,6-diaminopimeloyl-D-alanyl-D-alanine + di-trans,octa-cis-undecaprenyl phosphate = di-trans,octa-cis-undecaprenyl diphospho-N-acetyl-alpha-D-muramoyl-L-alanyl-D-glutamyl-meso-2,6-diaminopimeloyl-D-alanyl-D-alanine + UMP [RHEA:28386]
Member: undecaprenyldiphospho-muramoylpentapeptide beta-N-acetylglucosaminyltransferase (EC 2.4.1.227). Genes: murG (BRPE64_ACDS24170, R4WY80)
  di-trans,octa-cis-undecaprenyl diphospho-N-acetyl-alpha-D-muramoyl-L-alanyl-D-glutamyl-meso-2,6-diaminopimeloyl-D-alanyl-D-alanine + UDP-N-acetyl-alpha-D-glucosamine = di-trans,octa-cis-undecaprenyl diphospho-[N-acetyl-alpha-D-glucosaminyl-(1->4)]-N-acetyl-alpha-D-muramoyl-L-alanyl-D-glutamyl-meso-2,6-diaminopimeloyl-D-alanyl-D-alanine + UDP + H(+) [RHEA:31227]
Other members. Genes: mviN (BRPE64_ACDS22500, R4WIA9), ftsI (BRPE64_BCDS05920, R4WL47), BRPE64_ACDS01710 (R4WM55), BRPE64_DCDS00380 (R4WQU3), mrdA (BRPE64_ACDS00420, R4WSF2), ftsI (BRPE64_ACDS24230, R4X020)
